Glycine biosynthesis in Paraburkholderia bannensis

Class: Amino-acid biosynthesis. Proteins placed by automatic annotation (unreviewed entries).

Sub-pathway: glycine from L-serine
Step 1 of 1: glycine hydroxymethyltransferase (EC 2.1.2.1). Genes: glyA (F4827_000433, A0A7W9TT67), glyA (F4827_004808, A0A7W9U0R3), glyA (F4827_004287, A0A7W9WV36)
  (6R)-5,10-methylene-5,6,7,8-tetrahydrofolate + glycine + H2O = (6S)-5,6,7,8-tetrahydrofolate + L-serine [RHEA:15481]
